Organism: Desulfurispira natronophila. Proteins placed by automatic annotation (unreviewed entries).

Sub-pathway: 7,8-dihydroneopterin triphosphate from GTP
Step 1 of 1: GTP cyclohydrolase I (EC 3.5.4.16). Genes: folE (HNR37_000032, A0A7W8DFV5)
  GTP + H2O = 7,8-dihydroneopterin 3'-triphosphate + formate + H(+) [RHEA:17473]

Pathway: 7,8-dihydroneopterin triphosphate biosynthesis (cofactor biosynthesis) in Desulfurispira natronophila.
